CDP-diacylglycerol biosynthesis in Vreelandella sulfidaeris

Class: Phospholipid metabolism. Proteins placed by automatic annotation (unreviewed entries).

Sub-pathway: CDP-diacylglycerol from sn-glycerol 3-phosphate
Step 3 of 3: phosphatidate cytidylyltransferase (EC 2.7.7.41). Genes: DQ400_03915 (A0A365TT56)
  a 1,2-diacyl-sn-glycero-3-phosphate + CTP + H(+) = a CDP-1,2-diacyl-sn-glycerol + diphosphate [RHEA:16229]
